MapMan bin: Protein modification > acetylation > NatB-type N-terminal acetylase complex
Species: Chondrus crispus
Database: MapMan bin assignment (Mercator4 X4, Ensembl Plants 39)
Identifier: 18.6.2
Parent bin: Protein modification > acetylation
Child terms with annotated genes: Protein modification > acetylation > NatB-type N-terminal acetylase complex > NAA20 catalytic component (1); Protein modification > acetylation > NatB-type N-terminal acetylase complex > NAA25 auxiliary component (1)

Protein modification > acetylation > NatB-type N-terminal acetylase complex > NAA20 catalytic component (1):
CHC_T00008552001

Protein modification > acetylation > NatB-type N-terminal acetylase complex > NAA25 auxiliary component (1):
CHC_T00007851001
